EMBL GEMs Deinococcus phoenicis 1P10ME: Amino Acid Metabolism
Organism: Deinococcus phoenicis 1P10ME
6 reactions and 6 genes.
The model file names no subsystems; reactions are grouped by the subsystem or pathway that their identifiers have in BiGG, VMH, KEGG or MetaCyc, so a group may be only a fragment of its pathway.

- L-Alanine + H2O + NAD+ -> H+ + NADH + Ammonium + Pyruvate in the cytosol. L-alanine dehydrogenase (EC 1.4.1.1), encoded by WP_034357587.1.
- L-Aspartate 4-semialdehyde + H+ + NADPH + Putrescine -> H2O + NADP+ + Carboxyspermidine in the cytosol. Carboxyspermidine dehydrogenase (EC 1.5.1.43), encoded by WP_034356468.1.
- H+ + Carboxyspermidine -> CO2 + Spermidine in the cytosol. Carboxynorspermidine decarboxylase (EC 4.1.1.96), encoded by WP_034359809.1.
- N2-Acetyl-L-ornithine + L-Glutamate <-> N-Acetyl-L-glutamate + Ornithine in the cytosol. Ornithine transacetylase (EC 2.3.1.35), encoded by WP_034357511.1 or WP_034360692.1.
- ATP + CoA + 4-Hydroxyphenylacetate -> AMP + Diphosphate + 4 Hydroxyphenylacetyl CoA C29H42N7O18P3S in the cytosol. Phenylacetate-CoA ligase (hydroxyphenylacetate) (EC 6.2.1.-), encoded by WP_034353944.1.
- ATP + CoA + Indole 3 acetate -> AMP + Diphosphate + S-2-(indol-3-yl)acetyl-CoA in the cytosol. Phenylacetate-CoA ligase (indoleacetate), encoded by WP_034353944.1.